Carbohydrate-active enzymes of one genome, by CAZy family (locus or protein name [GenBank protein]).
Glycoside Hydrolases (GH) in 1 proteins; GlycosylTransferases (GT) in 2 proteins

GH23 (1): BCI_0477 (MltC) [ABF13866.1]
GT28 (1): BCI_0519 (MurG) [ABF13989.1]
GT119 (1): BCI_0236 (MrdB) [ABF13781.1]

Name of this entry: Baumannia cicadellinicola str. Hc (Homalodisca coagulata).